A pathway in Canis familiaris.

Interactions (the order is not curated; it follows the arrows of the diagram):
1. ATM leads to ABL1 (PMID 10713716)
2. ATM -- TP53
3. TP53 leads to MDM2
4. TP53 leads to Growth arrest and apoptosis
5. TP53 leads to BOK:PMAIP1:BBC3 complex
6. MDM2 inhibits TP53
7. TP73 leads to TP73 Delta Np73:TP73zeta:TP73delta:TP73alpha:TP73gamma:TP73beta:TP73epsilon complex
8. TNFSF10 inhibits BID:BCL2 complex
9. TNFSF10 leads to BAX
10. TNFSF10 leads to TP53
11. TP73 Delta Np73 inhibits TP53 (PMID 11830511)
12. TP73 Delta Np73 inhibits TP63
13. TP63 leads to TP53 (PMID 11423969)
14. OTX2 leads to TP53 (PMID 21047732)
15. MYC leads to TP53
16. MYC leads to CDKN2A
17. CDKN2A inhibits MDM2
18. TP63 leads to Apoptosis
19. SUMO1 leads to TP53
20. TP63 leads to TP63
21. TP63 inhibits TP53 (PMID 9774969)
22. TP63 inhibits TP63
23. TP63 inhibits IGFBP-3

Genes and proteins (19): TP63, CDKN1A, BID, TP73, ABL1, SUMO1, BOK, BAX, PMAIP1, MYC, BCL2, TP53, CDKN2A, BBC3, GADD45A, ATM, OTX2, MDM2, TNFSF10

Pathway name: TP53 network
Canis familiaris pathway, WikiPathways WP1742
This pathway was inferred from Homo sapiens pathway WP1742.gpml (WP1742_r137125) with a 93.0% conversion rate.
Classified as: p53 signaling pathway; cancer

P53 is not a lonely genome guardian, it operates with the assistance of p73 and p63 within a complex network including distinct but complementary pathways. This protein family presents a      high level of sequence homology in its DNA binding domain. The complexity of the family has been enriched by the alternatively spliced forms of the genes. At present pathway, the alternatively spliced forms of p63 and p73 and how they interact with p53 are shown . However, little is known about the transcriptional regulation of p53 family members. Further studies will tell us whether the three genes of the family also share others regulatory activities.

Proteins on this pathway have targeted assays available via the CPTAC Assay Portal.

Diagram labels: Legend; Reduces transcriptional activity but does not induce degradation; Different isoforms of the protein
References:
- Yang A et al. (1998) p63, a p53 homolog at 3q27-29, encodes multiple products with transactivating, death-inducing, and dominant-negative activities. Mol Cell. PMID 9774969
- Shaul Y (2000) c-Abl: activation and nuclear targets. Cell Death Differ. PMID 10713716
- Dohn M et al. (2001) p63alpha and DeltaNp63alpha can induce cell cycle arrest and apoptosis and differentially regulate p53 target genes. Oncogene. PMID 11423969
- Bunt J et al. (2010) Regulation of Cell Cycle Genes and Induction of Senescence by Overexpression of OTX2 in Medulloblastoma Cell Lines. Mol Cancer Res. PMID 21047732
- Yuan ZM et al. (1999) p73 is regulated by tyrosine kinase c-Abl in the apoptotic response to DNA damage. Nature. PMID 10391251
- Ishimoto O et al. (2002) Possible oncogenic potential of DeltaNp73: a newly identified isoform of human p73. Cancer Res. PMID 11830511